A KEGG organism pathway
Organism: Neomoorella thermoacetica DSM 2955 (Prokaryotes > Bacteria > Clostridia > Neomoorella)
Genes are placed on KEGG's reference pathway by orthology. The organism may not use every step.

Reaction sequence 1
1) D-Fructose 6-phosphate + D-Glyceraldehyde 3-phosphate <=> D-Erythrose 4-phosphate + D-Xylulose 5-phosphate (R01067, EC 2.2.1.1). Catalysed by transketolase: tkt (MOTHA_c02480), dxs1 (MOTHA_c02490).
2) D-Erythrose 4-phosphate + D-Fructose 6-phosphate <=> Sedoheptulose 7-phosphate + D-Glyceraldehyde 3-phosphate. Sedoheptulose 7-phosphate + D-Glyceraldehyde 3-phosphate <=> D-Erythrose 4-phosphate + D-Fructose 6-phosphate (R08575, EC 2.2.1.2). Catalysed by transaldolase: tal (MOTHA_c25540).
3) Sedoheptulose 7-phosphate + D-Glyceraldehyde 3-phosphate <=> D-Ribose 5-phosphate + D-Xylulose 5-phosphate (R01641, EC 2.2.1.1). Catalysed by transketolase: tkt, dxs1.
4) D-Xylulose 5-phosphate <=> D-Ribulose 5-phosphate. D-Ribulose 5-phosphate <=> D-Xylulose 5-phosphate (R01529, EC 5.1.3.1). Catalysed by ribulose-phosphate 3-epimerase: rpe (MOTHA_c09560).
5) D-Ribulose 5-phosphate <=> D-Ribose 5-phosphate. D-Ribose 5-phosphate <=> D-Ribulose 5-phosphate (R01056, EC 5.3.1.6). Catalysed by ribose 5-phosphate isomerase B: ywlF (MOTHA_c25430).

Reaction sequence 2 (genes listed for only part of it)
1) beta-D-Glucose 6-phosphate => D-Glucono-1,5-lactone 6-phosphate. beta-D-Glucose 6-phosphate + NADP+ <=> D-Glucono-1,5-lactone 6-phosphate + NADPH + H+ (R02736, EC 1.1.1.363, 1.1.1.49). Catalysed by glucose-6-phosphate 1-dehydrogenase: zwf (MOTHA_c24450). Alternatively: beta-D-Glucose 6-phosphate + NAD+ <=> D-Glucono-1,5-lactone 6-phosphate + NADH + H+ (R10907, EC 1.1.1.363). Catalysed by glucose-6-phosphate 1-dehydrogenase: zwf.
2) D-Glucono-1,5-lactone 6-phosphate => 6-Phospho-D-gluconate. Reaction R02035. No gene is listed for this step.
3) 6-Phospho-D-gluconate => D-Ribulose 5-phosphate. 6-Phospho-D-gluconate + NADP+ <=> D-Ribulose 5-phosphate + CO2 + NADPH + H+ (R01528, EC 1.1.1.44). Catalysed by 6-phosphogluconate dehydrogenase: gntZ (MOTHA_c13500). Alternatively: 6-Phospho-D-gluconate + NAD+ <=> D-Ribulose 5-phosphate + CO2 + NADH + H+ (R10221, EC 1.1.1.343). Catalysed by 6-phosphogluconate dehydrogenase: gntZ.
4) D-Ribulose 5-phosphate <=> D-Xylulose 5-phosphate. Reaction R01529 (rpe), as in step 4 of reaction sequence 1.
5) From the product of step 3: D-Ribulose 5-phosphate <=> D-Ribose 5-phosphate. Reaction R01056 (ywlF), as in step 5 of reaction sequence 1.
6) D-Ribose 5-phosphate + D-Xylulose 5-phosphate <=> Sedoheptulose 7-phosphate + D-Glyceraldehyde 3-phosphate. Reaction R01641 (tkt, dxs1), as in step 3 of reaction sequence 1.
7) Sedoheptulose 7-phosphate + D-Glyceraldehyde 3-phosphate <=> D-Erythrose 4-phosphate + D-Fructose 6-phosphate. Reaction R08575 (tal), as in step 2 of reaction sequence 1.
8) D-Erythrose 4-phosphate + D-Xylulose 5-phosphate <=> D-Fructose 6-phosphate + D-Glyceraldehyde 3-phosphate. Reaction R01067 (tkt, dxs1), as in step 1 of reaction sequence 1.
9) D-Fructose 6-phosphate <=> alpha-D-Glucose 6-phosphate. alpha-D-Glucose 6-phosphate <=> D-Fructose 6-phosphate (R13199, EC 5.3.1.9). Catalysed by glucose-6-phosphate isomerase, archaeal: pgiA (MOTHA_c05380); glucose/mannose-6-phosphate isomerase: MOTHA_c06490.
10) alpha-D-Glucose 6-phosphate <=> beta-D-Glucose 6-phosphate (R02739, EC 5.3.1.9). Catalysed by glucose-6-phosphate isomerase, archaeal: pgiA; glucose/mannose-6-phosphate isomerase: MOTHA_c06490.

Reaction sequence 3 (genes listed for only part of it)
1) D-Ribulose 5-phosphate + Formaldehyde <=> D-arabino-Hex-3-ulose 6-phosphate. Reaction R05338. No gene is listed for this step.
2) D-arabino-Hex-3-ulose 6-phosphate <=> D-Fructose 6-phosphate. Reaction R05339. No gene is listed for this step.
3) D-Fructose 6-phosphate => D-Fructose 1,6-bisphosphate. ATP + D-Fructose 6-phosphate <=> ADP + D-Fructose 1,6-bisphosphate (R00756, EC 2.7.1.11). Catalysed by 6-phosphofructokinase 1: pfkA (MOTHA_c19800); ATP-dependent phosphofructokinase / diphosphate-dependent phosphofructokinase: pfkA11 (MOTHA_c12990), pfkA12 (MOTHA_c18320).
4) D-Fructose 1,6-bisphosphate <=> D-Glyceraldehyde 3-phosphate. D-Fructose 1,6-bisphosphate <=> Glycerone phosphate + D-Glyceraldehyde 3-phosphate (R01068, EC 4.1.2.13). Catalysed by fructose 1,6-bisphosphate aldolase/phosphatase: MOTHA_c24070; fructose-bisphosphate aldolase, class II: fba (MOTHA_c25560).

Further reactions
2-Dehydro-3-deoxy-6-phospho-D-gluconate <=> D-Glyceraldehyde 3-phosphate + Pyruvate (R05605, EC 4.1.2.14). Catalysed by 2-dehydro-3-deoxyphosphogluconate aldolase / (4S)-4-hydroxy-2-oxoglutarate aldolase: kdgA (MOTHA_c04450).
D-Ribose 5-phosphate <=> 5-Phospho-alpha-D-ribose 1-diphosphate. ATP + D-Ribose 5-phosphate <=> AMP + 5-Phospho-alpha-D-ribose 1-diphosphate (R01049, EC 2.7.6.1). Catalysed by ribose-phosphate pyrophosphokinase: prs (MOTHA_c00800).
D-Glyceraldehyde => D-Glycerate. D-Glyceraldehyde + H2O + Oxidized ferredoxin <=> D-Glycerate + H+ + Reduced ferredoxin (R08571, EC 1.2.7.5). Catalysed by aldehyde:ferredoxin oxidoreductase: ydhV2 (MOTHA_c07570), ydhV3 (MOTHA_c24430), ydhV1 (MOTHA_c01660).
2-Dehydro-3-deoxy-D-gluconate => 2-Dehydro-3-deoxy-6-phospho-D-gluconate. ATP + 2-Dehydro-3-deoxy-D-gluconate <=> ADP + 2-Dehydro-3-deoxy-6-phospho-D-gluconate (R01541, EC 2.7.1.45). Catalysed by 2-dehydro-3-deoxygluconokinase: kdgK1 (MOTHA_c04440).
D-Fructose 6-phosphate <=> D-Fructose 1,6-bisphosphate. Diphosphate + D-Fructose 6-phosphate <=> Orthophosphate + D-Fructose 1,6-bisphosphate (R00764, EC 2.7.1.90). Catalysed by ATP-dependent phosphofructokinase / diphosphate-dependent phosphofructokinase: pfkA11, pfkA12.
D-Fructose 1,6-bisphosphate => D-Fructose 6-phosphate. D-Fructose 1,6-bisphosphate + H2O <=> D-Fructose 6-phosphate + Orthophosphate (R00762, EC 3.1.3.11). Catalysed by fructose 1,6-bisphosphate aldolase/phosphatase: MOTHA_c24070.
alpha-D-Glucose 6-phosphate <=> beta-D-Fructose 6-phosphate (R02740, EC 5.3.1.9). Catalysed by glucose-6-phosphate isomerase, archaeal: pgiA; glucose/mannose-6-phosphate isomerase: MOTHA_c06490.
alpha-D-Ribose 1-phosphate <=> D-Ribose 5-phosphate (R01057, EC 5.4.2.7). Catalysed by phosphopentomutase: deoB (MOTHA_c15750).
2-Deoxy-D-ribose 1-phosphate <=> 2-Deoxy-D-ribose 5-phosphate (R02749, EC 5.4.2.7). Catalysed by phosphopentomutase: deoB.

This pathway is Pentose phosphate pathway - Neomoorella thermoacetica DSM 2955.
KEGG pathway mthz00030
Class: Metabolism > Carbohydrate metabolism

Modules complete in this genome
PRPP biosynthesis, ribose-5P => PRPP (M00005)
Pentose phosphate pathway, non-oxidative phase, fructose-6P => ribose-5P (M00007)
